L-lysine degradation via saccharopine pathway in Flavobacterium columnare

Class: Amino-acid degradation. Proteins placed by automatic annotation (unreviewed entries).

Sub-pathway: glutaryl-CoA from L-lysine
Step 6 of 6: dihydrolipoyllysine-residue succinyltransferase (EC 2.3.1.61). Genes: odhB (EH230_09465, A0A2N9PA23)
  N(6)-[(R)-dihydrolipoyl]-L-lysyl-[protein] + succinyl-CoA = N(6)-[(R)-S(8)-succinyldihydrolipoyl]-L-lysyl-[protein] + CoA [RHEA:15213]
